Glycerol degradation via glycerol kinase pathway in Aedes aegypti

Class: Polyol metabolism. Proteins placed by automatic annotation (unreviewed entries).

Sub-pathway: sn-glycerol 3-phosphate from glycerol
Step 1 of 1: glycerol kinase (EC 2.7.1.30). Genes: 5565537 (Q0IFH7)
  glycerol + ATP = sn-glycerol 3-phosphate + ADP + H(+) [RHEA:21644]

Not placed at a step:
Other members. Genes: 5570674 (Q16YN1), 5567639 (A0A1S4FCX1), 5575229 (A0A1S4FTX9)
